Ubiquinone biosynthesis in Shewanella halifaxensis HAW-EB4

Class: Cofactor biosynthesis. Proteins placed by automatic annotation (unreviewed entries).

Member: chorismate lyase (EC 4.1.3.40). Genes: ubiC (Shal_0095, B0TM78)
  chorismate = 4-hydroxybenzoate + pyruvate [RHEA:16505]
Other members. Genes: ubiJ (Shal_3880, B0TJ17), ubiK (Shal_3934, B0TJQ6), ubiT (Shal_3108, B0TQ63), ubiU (Shal_3109, B0TQ64), ubiV (Shal_3110, B0TQ65), Shal_3220 (B0TR36), Shal_3376 (B0TSG8), Shal_3377 (B0TSG9)
